One subsystem of EMBL GEMs Patulibacter americanus DSM 16676, a genome-scale metabolic model of Patulibacter americanus DSM 16676: 4 reactions and 6 genes.
The model file names no subsystems; reactions are grouped by the subsystem or pathway that their identifiers have in BiGG, VMH, KEGG or MetaCyc, so a group may be only a fragment of its pathway.

1. Fatty acid  CoA ligase  hexadecanoate, EC 6.2.1.3
   ATP + CoA + Hexadecanoate (n-C16:0) → AMP + Palmitoyl-CoA (n-C16:0CoA) + Diphosphate  (cytosol)
   Genes: WP_022928263.1 or WP_022928414.1 or WP_022928971.1 or WP_022930027.1 or WP_022930545.1 or WP_028721861.1

2. Fatty acid  CoA ligase  hexadecenoate
   ATP + CoA + Hexadecenoate (n-C16:1) → AMP + Hexadecenoyl-CoA (n-C16:1CoA) + Diphosphate  (cytosol)
   Genes: WP_022928414.1 or WP_022928971.1 or WP_028721861.1

3. Fatty acid  CoA ligase  octadecenoate
   ATP + CoA + Octadecenoate (n-C18:1) → AMP + Octadecenoyl-CoA (n-C18:1CoA) + Diphosphate  (cytosol)
   Genes: WP_022928414.1 or WP_022928971.1 or WP_028721861.1

4. Fatty-acid--CoA ligase (octanoate), EC 6.2.1.3
   ATP + CoA + Octanoate (n-C8:0) → AMP + Octanoyl-CoA (n-C8:0CoA) + Diphosphate  (cytosol)
   Genes: WP_022930027.1

Subsystem: Fatty acid activation